One subsystem of EMBL GEMs Pseudacidovorax intermedius NS331, a genome-scale metabolic model of Pseudacidovorax intermedius NS331: 3 reactions and 4 genes.
The model file names no subsystems; reactions are grouped by the subsystem or pathway that their identifiers have in BiGG, VMH, KEGG or MetaCyc, so a group may be only a fragment of its pathway.

reaction | equation | compartment | EC | gene rule | PMID
Betaine-aldehyde dehydrogenase | Betaine aldehyde + H2O + NAD+ -> Glycine betaine + 2 H+ + NADH | cytosol | 1.2.1.8 | WP_058644221.1 | -
Glycine-cleavage complex | Glycine + H+ + Lipoylprotein -> CO2 + S Aminomethyldihydrolipoylprotein | cytosol | 1.4.4.2 | WP_058644413.1 | -
SER AL | L-Serine -> H+ + Pyruvate + Ammonia | cytosol | 4.3.1.19 | WP_058642579.1 or WP_058643146.1 | -

Genes: WP_058644221.1, WP_058644413.1, WP_058642579.1, WP_058643146.1

Subsystem: Glycine, serine and threonine metabolism